mRNA surveillance pathway - Solenopsis invicta (red fire ant)
KEGG pathway soc03015
Organism: Solenopsis invicta (red fire ant) (Eukaryotes > Animals > Insects > Hymenoptera)
Genes are placed on KEGG's reference pathway by orthology. The organism may not use every step.
Class: Genetic Information Processing > Translation

Interactions and regulation (reference wiring, genes placed by orthology):
  Key: -> activation, -| inhibition, => induced expression, =| repressed expression, --- binding, -+- dissociation, ..> indirect effect, -/- lost interaction, ... state change.
  Cbp80 --- Cbp20; Upf1
  Cpsf5 --- Cpsf6
  cbc --- Pcf11
  the complex of Fip1 + Cpsf73 + CPSF2 + CPSF1 --- the complex of Wdr33 + Wdr82 + 105202177 [PPP1C]/105205976 [PPP1C] + Ssu72
  nxf2 group (nxf2, 105201963 [NXF], 105207746 [NXF], 105207873 [NXF]) --- Nxt1
  Sym --- the complex of CstF50 + CstF64 + su(f)
  msi/Hrb27C/Rbp6 --- 105198682 [PABPC]/105198710 [PABPC]
  eRF1 --- the complex of Upf1 + Upf2 + Upf3
  the complex of Upf1 + Upf2 + Upf3 --- eRF3
  eRF3 --- 105198682 [PABPC]/105198710 [PABPC]
  nonC --- mts group (mts, tws, wdb, Pp2A-29B, 105199022 [PPP2R3], 105206198 [PPP2R3], 105200680 [PPP2R5]); 105202578 [SMG7]
  nonC -> Upf1 (phosphorylation, binding/association)
  105202578 [SMG7] --- Smg5; Upf1
  Smg5 --- Upf1
  mts group --- Smg5; Smg6
  Smg6 --- Upf1
  HBS1 --- pelo

Genes:
  Cbp80 (105202872): nuclear cap-binding protein subunit 1 [K12882]
  Cbp20 (105199436): nuclear cap-binding protein subunit 2 [K12883]
  Upf3 (105198713): regulator of nonsense transcripts 3A [K14328]
  tsu (105194563): RNA-binding protein 8A [K12876]
  mago (105202103): protein mago nashi homolog [K12877]
  btz (105197450): GATA zinc finger domain-containing protein 10 isoform X1 [K14323]
  105200340: eukaryotic initiation factor 4A-III [K13025; EC 5.6.2.7]
  Bin1 (105194629): histone deacetylase complex subunit SAP18 [K14324]
  105197982: pinin isoform X2 [K13114]
  120358452: pinin-like [K13114]
  Acn (105199270): apoptotic chromatin condensation inducer in the nucleus isoform X1 [K12875]
  105199912: RNA-binding protein with serine-rich domain 1 [K14325]
  Ref1 (105197072): THO complex subunit 4 [K12881]
  Dbp80 (105200659): DEAD-box helicase Dbp80 [K18655; EC 5.6.2.7]
  105201963: nuclear RNA export factor 1 [K14284]
  nxf2 (105204557): nuclear RNA export factor 2 [K14284]
  105207746: nuclear RNA export factor 1 [K14284]
  105207873: nuclear RNA export factor 1 [K14284]
  Nxt1 (105200307): NTF2-related export protein [K14285]
  Hel25E (105199620): ATP-dependent RNA helicase WM6 [K12812; EC 5.6.2.7]
  Pym (105204520): partner of Y14 and mago [K14294]
  105193757: serine/arginine repetitive matrix protein 1 [K13171]
  Srrm1 (105196929): serine/arginine repetitive matrix protein 1 isoform X2 [K13171]
  Rnmt (105197283): mRNA cap guanine-N7 methyltransferase [K00565; EC 2.1.1.56]
  105197480: RNA-binding protein cabeza isoform X1 [K13098]
  105204593: TAR DNA-binding protein 43 [K23600]
  Pabp2 (105193471): polyadenylate-binding protein 2-B [K14396]
  Cpsf5 (105201398): cleavage and polyadenylation specificity factor subunit 5 [K14397]
  Cpsf6 (105207734): cleavage and polyadenylation specificity factor subunit 6 isoform X1 [K14398]
  hrg (105195011): poly(A) polymerase type 3 [K14376; EC 2.7.7.19]
  cbc (105197589): protein CLP1 homolog [K14399; EC 2.7.1.78]
  Pcf11 (105195218): uncharacterized protein LOC105195218 isoform X3 [K14400]
  CPSF1 (105197659): cleavage and polyadenylation specificity factor subunit 1 [K14401]
  CPSF2 (105203668): probable cleavage and polyadenylation specificity factor subunit 2 [K14402]
  Cpsf73 (105201764): cleavage and polyadenylation specificity factor 73 [K14403; EC 3.1.27.-]
  Fip1 (105198216): pre-mRNA 3'-end-processing factor FIP1 [K14405]
  Wdr33 (105199714): uncharacterized protein LOC105199714 [K15542]
  Wdr82 (105203413): WD repeat-containing protein 82 [K14962]
  105202177: serine/threonine-protein phosphatase PP1-beta catalytic subunit isoform X2 [K06269; EC 3.1.3.16]
  105205976: serine/threonine-protein phosphatase alpha-2 isoform [K06269; EC 3.1.3.16]
  Ssu72 (105199729): RNA polymerase II subunit [K15544; EC 3.1.3.16]
  CstF50 (105197565): cleavage stimulation factor subunit 1 [K14406]
  CstF64 (105200514): cleavage stimulation factor subunit 2 isoform X1 [K14407]
  su(f) (105200972): protein suppressor of forked [K14408]
  Sym (105200100): symplekin [K06100]
  msi (105193823): RNA-binding protein Musashi homolog 2 isoform X1 [K14411]
  Hrb27C (105194098): heterogeneous nuclear ribonucleoprotein 27C isoform X5 [K14411]
  Rbp6 (105205369): RNA-binding protein Musashi homolog Rbp6 isoform X1 [K14411]
  105198682: polyadenylate-binding protein 4-like [K13126]
  105198710: polyadenylate-binding protein 4-like isoform X1 [K13126]
  eRF1 (105200230): eukaryotic peptide chain release factor subunit 1 isoform X1 [K03265]
  eRF3 (105204597): eukaryotic peptide chain release factor GTP-binding subunit ERF3A [K03267]
  Upf1 (105199267): regulator of nonsense transcripts 1 homolog [K14326; EC 5.6.2.5, 5.6.2.3]
  Upf2 (105197809): regulator of nonsense transcripts 2 [K14327]
  nonC (105193664): serine/threonine-protein kinase SMG1 [K08873; EC 2.7.11.1]
  105202578: protein SMG7 [K14409]
  Smg5 (105207689): protein SMG5 [K11125]
  Smg6 (105205402): telomerase-binding protein EST1A isoform X3 [K11124; EC 3.1.-.-]
  mts (105201502): serine/threonine-protein phosphatase 2A catalytic subunit beta isoform [K04382; EC 3.1.3.16]
  Pp2A-29B (105200773): serine/threonine-protein phosphatase 2A 65 kDa regulatory subunit [K03456]
  tws (105206803): protein phosphatase PP2A 55 kDa regulatory subunit isoform X1 [K04354]
  105199022: serine/threonine-protein phosphatase 2A regulatory subunit B'' subunit gamma isoform X1 [K11583]
  105206198: uncharacterized protein LOC105206198 isoform X1 [K11583]
  wdb (105192940): serine/threonine-protein phosphatase 2A 56 kDa regulatory subunit epsilon isoform [K11584]
  105200680: serine/threonine-protein phosphatase 2A 56 kDa regulatory subunit gamma isoform isoform X1 [K11584]
  HBS1 (105201822): HBS1-like protein [K14416]
  pelo (105194823): protein pelota [K06965]
